Pathway: Fructose and mannose metabolism - Mycolicibacterium crocinum
KEGG pathway mcro00051
Organism: Mycolicibacterium crocinum (Prokaryotes > Bacteria > Actinomycetota > Mycolicibacterium)
The steps and any description are KEGG's general ones. This genome's genes are matched to them by orthology.
Class: Metabolism > Carbohydrate metabolism

GDP-Man biosynthesis, Fru-6P => GDP-Man (module M01000, complete in this genome)
(1) D-Fructose 6-phosphate <=> D-Mannose 6-phosphate. D-Mannose 6-phosphate <=> D-Fructose 6-phosphate (R00772, EC 5.3.1.8). Catalysed by mannose-6-phosphate isomerase: manA (MI149_08435).
(2) D-Mannose 6-phosphate <=> D-Mannose 1-phosphate (R01818, EC 5.4.2.8). Catalysed by phosphomannomutase: MI149_07945, MI149_08425.
(3) D-Mannose 1-phosphate => GDP-mannose. GTP + D-Mannose 1-phosphate <=> Diphosphate + GDP-mannose (R00885, EC 2.7.7.13). Catalysed by mannose-1-phosphate guanylyltransferase: MI149_08385.

GDP-L-Fuc biosynthesis, GDP-Man => GDP-L-Fuc (module M01016, complete in this genome)
(1) GDP-mannose => GDP-4-dehydro-6-deoxy-D-mannose. GDP-mannose <=> GDP-4-dehydro-6-deoxy-D-mannose + H2O (R00888, EC 4.2.1.47). Catalysed by GDPmannose 4,6-dehydratase: gmd (MI149_05435).
(2) GDP-4-dehydro-6-deoxy-D-mannose => GDP-L-fucose. GDP-L-fucose + NADP+ <=> GDP-4-dehydro-6-deoxy-D-mannose + NADPH + H+ (R05692, EC 1.1.1.271). Catalysed by GDP-L-fucose synthase: MI149_05430.

Further reactions
D-Fructose 6-phosphate => D-Fructose 1,6-bisphosphate. ATP + D-Fructose 6-phosphate <=> ADP + D-Fructose 1,6-bisphosphate (R00756, EC 2.7.1.11). Catalysed by 6-phosphofructokinase 2: MI149_12720; ATP-dependent phosphofructokinase / diphosphate-dependent phosphofructokinase: MI149_09410.
D-Fructose 1,6-bisphosphate => D-Fructose 6-phosphate. D-Fructose 1,6-bisphosphate + H2O <=> D-Fructose 6-phosphate + Orthophosphate (R00762, EC 3.1.3.11). Catalysed by fructose-1,6-bisphosphatase I / sedoheptulose-1,7-bisphosphatase: MI149_10740; fructose-1,6-bisphosphatase II: glpX (MI149_06670).
D-Fructose 6-phosphate <=> D-Fructose 1,6-bisphosphate. Diphosphate + D-Fructose 6-phosphate <=> Orthophosphate + D-Fructose 1,6-bisphosphate (R00764, EC 2.7.1.90). Catalysed by ATP-dependent phosphofructokinase / diphosphate-dependent phosphofructokinase: MI149_09410.
D-Fructose 1,6-bisphosphate <=> D-Glyceraldehyde 3-phosphate. D-Fructose 1,6-bisphosphate <=> Glycerone phosphate + D-Glyceraldehyde 3-phosphate (R01068, EC 4.1.2.13). Catalysed by fructose-bisphosphate aldolase, class I: MI149_07525, MI149_09355; fructose-bisphosphate aldolase, class II: MI149_15325, fbaA (MI149_03270).
D-Glyceraldehyde 3-phosphate <=> Glycerone phosphate (R01015, EC 5.3.1.1). Catalysed by triosephosphate isomerase (TIM): tpiA (MI149_14035).
D-Fructose 1-phosphate <=> Glycerone phosphate + D-Glyceraldehyde (R02568, EC 4.1.2.13). Catalysed by fructose-bisphosphate aldolase, class I: MI149_07525, MI149_09355; fructose-bisphosphate aldolase, class II: MI149_15325, fbaA.
D-Fructose 1-phosphate => D-Fructose 1,6-bisphosphate. ATP + D-Fructose 1-phosphate <=> ADP + D-Fructose 1,6-bisphosphate (R13203, EC 2.7.1.56). Catalysed by 1-phosphofructokinase: pfkB (MI149_01450).
D-Fructose => D-Fructose 1-phosphate. Protein N(pi)-phospho-L-histidine + D-Fructose <=> Protein histidine + D-Fructose 1-phosphate (R03232, EC 2.7.1.202). Catalysed by fructose PTS system EIIBC or EIIC component: MI149_01445.
D-Sorbitol <=> D-Fructose. D-Sorbitol + NAD+ <=> D-Fructose + NADH + H+ (R00875, EC 1.1.1.14). Catalysed by L-iditol 2-dehydrogenase: MI149_02435.
D-Allose 6-phosphate <=> D-Allulose 6-phosphate (R09030, EC 5.3.1.6). Catalysed by ribose 5-phosphate isomerase B: MI149_20765.
Mannitol => D-Mannitol 1-phosphate. Protein N(pi)-phospho-L-histidine + Mannitol <=> Protein histidine + D-Mannitol 1-phosphate (R02704, EC 2.7.1.197). Catalysed by mannitol PTS system EIICBA or EIICB component: MI149_02430.

Compounds on the reference map, across all species
D-Fructose 6-phosphate; D-Fructose; GDP-mannose; Glycerone phosphate; D-Glyceraldehyde 3-phosphate; D-Mannose; (S)-Lactate; L-Sorbose; alpha-D-Glucose; D-Mannose 6-phosphate; GDP-L-fucose; D-Fructose 1,6-bisphosphate; Mannitol; (S)-Lactaldehyde; Mannan; L-Rhamnose; D-Glyceraldehyde; D-Mannose 1-phosphate; D-Mannitol 1-phosphate; beta-D-Fructose 2,6-bisphosphate; D-Sorbitol; L-Rhamnulose; GDP-D-mannuronate; L-Fucose; D-Fructose 1-phosphate; Sorbitol 6-phosphate; L-Fuculose 1-phosphate; L-Rhamnulose 1-phosphate; GDP-4-dehydro-6-deoxy-D-mannose; Fructan; D-Allose; L-Fuconate; L-Fuculose; (Alginate)n; L-Rhamnonate; L-Rhamnofuranose; 1,4-beta-D-Mannan; Sorbose 1-phosphate; D-Allose 6-phosphate; GDP-6-deoxy-D-talose; L-Fucose 1-phosphate; L-Rhamnono-1,4-lactone; GDP-6-deoxy-D-mannose; beta-D-Fructose 2-phosphate; 2-Dehydro-3-deoxy-L-fuconate; 2-Dehydro-3-deoxy-L-rhamnonate; (beta-D-Mannuronate)n; Oligouronide with 4-deoxy-alpha-L-erythro-hex-4-enopyranuronosyl group; ADP-mannose; 2-(alpha-D-Mannosyl)-3-phosphoglycerate; 2-O-(alpha-D-Mannosyl)-D-glycerate; L-Fucono-1,5-lactone; D-Allulose 6-phosphate; 2,4-Diketo-3-deoxy-L-fuconate; beta-L-Fucopyranose

Modules complete in this genome
GDP-L-Fuc biosynthesis, GDP-Man => GDP-L-Fuc (M01016)
GDP-Man biosynthesis, Fru-6P => GDP-Man (M01000)

Related pathways
Glycolysis / Gluconeogenesis; Galactose metabolism; Ascorbate and aldarate metabolism; Amino sugar and nucleotide sugar metabolism; Pyruvate metabolism
